External stimuli response > carbon dioxide > sensing and signalling > signal transducer kinase (OST1)
Amborella trichopoda, MapMan bin assignment (PLAZA 5.0)

Identifier: 26.2.1.3
Parent bin: External stimuli response > carbon dioxide > sensing and signalling

Genes assigned to this bin (1):
- ATR0767G193
